A KEGG organism pathway
Organism: Haliotis rubra (blacklip abalone) (Eukaryotes > Animals > other Protostomes > Mollusks)
Projected from a reference pathway through KEGG orthologs, so not all of it need apply to this organism.

[Interactions and regulation (reference wiring, genes placed by orthology)]
* 124258676 [SEC13]/124277145 [SEC31] binds 124285164 [SEC23]/124261398 [SEC24]/124261504 [SEC24] and 124261413 [SAR1].
* 124275267 [PREB] activates 124261413 [SAR1].
* 124285352 [ERO1LB] activates 124290188 [PDIA1] group (124290188 [PDIA1], 124256391 [PDIA4], 124276911 [PDIA6], 124282599 [PDIA6], 124263472 [ERP29], 124285601 [TXNDC5]).
* 124270099 [BCAP31]/124270154 [BCAP31] binds the complex of 124272141 [SSR1] group (124272141 [SSR1], 124264488 [SSR2], 124273382 [SSR3], 124286393 [SSR4]) + 124281983 [SEC61A]/124273956 [SEC61B].
* 124279807 [SVIP]/124260019 [SVIP] inhibits 124283350 [UBXN1_4] group (124283350 [UBXN1_4], 124272896 [UBXN1_4], 124262150 [UBXN6], 124286457 [UBXN8], 124261995 [NSFL1C]) and 124282117 [NPLOC4].
* 124279807 [SVIP]/124260019 [SVIP] binds 124258516 [VCP].
* 124283350 [UBXN1_4] group binds 124258516 [VCP].
* 124282117 [NPLOC4] binds 124258516 [VCP] and 124259652 [UFD1].
* 124267279 [EIF2AK3] activates 124292305 [EIF2S1] by phosphorylation.
* 124292305 [EIF2S1] activates 124291710 [ATF4].
* 124291186 [WFS1] inhibits 124257713 [ATF6B].
* 124290185 [ERN1] activates 124270272 [TRAF2] and 124286575 [XBP1].
* 124270272 [TRAF2] activates 124288843 [MAP3K5].
* 124288843 [MAP3K5] activates 124257625 [MAP2K7].
* 124257625 [MAP2K7] activates 124289321 [JNK].
* 124273145 [BCL2] inhibits 124264529 [BAX]/124264530 [BAX]/124277830 [BAK].
* 124264529 [BAX]/124264530 [BAX]/124277830 [BAK] activates 124292435 [CAPN1] group (124292435 [CAPN1], 124292548 [CAPN1], 124291720 [CAPN2], 124274220 [CAPN2]).

[Genes]
* 124281983: protein transport protein Sec61 subunit alpha [K10956]
* 124273956: protein transport protein Sec61 subunit beta-like [K09481]
* 124291174: translocation protein SEC62-like [K12275]
* 124290645: translocation protein SEC63 homolog [K09540]
* 124252834: dolichyl-diphosphooligosaccharide--protein glycosyltransferase subunit 1-like [K12666]
* 124285929: dolichyl-diphosphooligosaccharide--protein glycosyltransferase subunit 2-like [K12667]
* 124285602: dolichyl-diphosphooligosaccharide--protein glycosyltransferase subunit DAD1-like [K12668]
* 124287207: dolichyl-diphosphooligosaccharide--protein glycosyltransferase 48 kDa subunit-like [K12670]
* 124270008: dolichyl-diphosphooligosaccharide--protein glycosyltransferase subunit STT3A [K07151; EC 2.4.99.18]
* 124259628: LOW QUALITY PROTEIN: dolichyl-diphosphooligosaccharide--protein glycosyltransferase subunit STT3B-like [K07151; EC 2.4.99.18]
* 124289474: tumor suppressor candidate 3-like isoform X1 [K19478]
* 124275813: oligosaccharyltransferase complex subunit ostc-like [K26501]
* 124267359: LOW QUALITY PROTEIN: mannosyl-oligosaccharide glucosidase-like [K01228; EC 3.2.1.106]
* 124267167: ribosome-binding protein 1-like isoform X1 [K14000]
* 124275624: LOW QUALITY PROTEIN: nucleotide exchange factor SIL1-like [K14001]
* 124280260: LOW QUALITY PROTEIN: hypoxia up-regulated protein 1-like [K09486]
* 124264169: LOW QUALITY PROTEIN: endoplasmic reticulum chaperone BiP-like [K09490; EC 5.6.1.10]
* 124264170: endoplasmic reticulum chaperone BiP-like [K09490; EC 5.6.1.10]
* 124264176: endoplasmic reticulum chaperone BiP-like [K09490; EC 5.6.1.10]
* 124276747: endoplasmic reticulum chaperone BiP-like [K09490; EC 5.6.1.10]
* 124276749: LOW QUALITY PROTEIN: endoplasmic reticulum chaperone BiP-like [K09490; EC 5.6.1.10]
* 124279011: endoplasmic reticulum chaperone BiP-like [K09490; EC 5.6.1.10]
* 124272318: LOW QUALITY PROTEIN: endoplasmic reticulum chaperone BiP-like [K09490; EC 5.6.1.10]
* 124275165: LOW QUALITY PROTEIN: endoplasmic reticulum chaperone BiP-like [K09490; EC 5.6.1.10]
* 124269019: dnaJ homolog subfamily B member 11-like [K09517]
* 124264516: dnaJ homolog subfamily C member 1-like [K09521]
* 124266775: LOW QUALITY PROTEIN: dnaJ homolog subfamily C member 3-like [K09523]
* 124273963: dnaJ homolog subfamily C member 10-like [K09530; EC 1.8.4.-]
* 124272916: neutral alpha-glucosidase AB-like isoform X1 [K05546; EC 3.2.1.207]
* 124263688: glucosidase 2 subunit beta-like isoform X1 [K08288]
* 124252655: calnexin-like isoform X1 [K08054]
* 124288917: protein disulfide-isomerase A3-like [K08056; EC 5.3.4.1]
* 124288688: LOW QUALITY PROTEIN: calreticulin-like [K08057]
* 124263721: mannosyl-oligosaccharide 1,2-alpha-mannosidase IA-like [K01230; EC 3.2.1.113]
* 124275180: endoplasmic reticulum mannosyl-oligosaccharide 1,2-alpha-mannosidase-like [K23741; EC 3.2.1.209]
* 124253588: vesicular integral-membrane protein VIP36-like [K10082]
* 124279652: LOW QUALITY PROTEIN: protein ERGIC-53-like [K10080]
* 124275267: prolactin regulatory element-binding protein-like [K14003]
* 124261413: GTP-binding protein SAR1-like [K07953; EC 3.6.5.-]
* 124258676: LOW QUALITY PROTEIN: protein SEC13 homolog [K14004]
* 124277145: protein transport protein Sec31A-like [K14005]
* 124285164: protein transport protein Sec23A-like isoform X1 [K14006]
* 124261398: protein transport protein Sec24A-like isoform X1 [K14007]
* 124261504: protein transport protein Sec24C-like [K14007]
* 124278896: LOW QUALITY PROTEIN: UDP-glucose:glycoprotein glucosyltransferase 1-like [K11718; EC 2.4.1.-]
* 124256232: ER degradation-enhancing alpha-mannosidase-like protein 2 [K10085]
* 124278487: LOW QUALITY PROTEIN: ER degradation-enhancing alpha-mannosidase-like protein 3 [K10086]
* 124290188: LOW QUALITY PROTEIN: protein disulfide-isomerase 2-like [K09580; EC 5.3.4.1]
* 124256391: LOW QUALITY PROTEIN: protein disulfide-isomerase A4-like [K09582; EC 5.3.4.1]
* 124276911: probable protein disulfide-isomerase A6 [K09584; EC 5.3.4.1]
* 124282599: protein disulfide-isomerase A6 homolog [K09584; EC 5.3.4.1]
* 124263472: endoplasmic reticulum resident protein 29-like [K09586]
* 124285601: thioredoxin domain-containing protein 5-like [K13984; EC 5.3.4.1]
* 124285352: ERO1-like protein beta isoform X1 [K10976; EC 1.8.4.-]
* 124289145: protein OS-9-like isoform X1 [K10088]
* 124260591: endoplasmic reticulum lectin 1-like [K14008]
* 124272141: translocon-associated protein subunit alpha-like [K13249]
* 124264488: translocon-associated protein subunit beta-like [K13250]
* 124273382: translocon-associated protein subunit gamma-like [K13251]
* 124286393: translocon-associated protein subunit delta-like [K04571]
* 124270099: B-cell receptor-associated protein 31-like [K14009]
* 124270154: B-cell receptor-associated protein 31-like [K14009]
* 124286321: LOW QUALITY PROTEIN: translocating chain-associated membrane protein 1-like 1 [K14010]
* 124290797: derlin-1-like [K11519]
* 124276618: derlin-2-like [K13989]
* 124283350: UBX domain-containing protein 4-like [K24348]
* 124272896: UBX domain-containing protein 1-like [K24348]
* 124262150: LOW QUALITY PROTEIN: UBX domain-containing protein 6-like [K14011]
* 124286457: UBX domain-containing protein 8-like [K24351]
* 124261995: LOW QUALITY PROTEIN: NSFL1 cofactor p47-like [K14012]
* 124279807: small VCP/p97-interacting protein-like [K14014]
* 124260019: small VCP/p97-interacting protein-like [K14014]
* 124258516: transitional endoplasmic reticulum ATPase isoform X1 [K13525]
* 124282117: nuclear protein localization protein 4 homolog [K14015]
* 124259652: ubiquitin recognition factor in ER-associated degradation protein 1-like [K14016]
* 124253898: LOW QUALITY PROTEIN: heat shock 70 kDa protein-like [K03283]
* 124278588: LOW QUALITY PROTEIN: heat shock 70 kDa protein cognate 4-like [K03283]
* 124266203: heat shock protein 70 B2-like [K03283]
* 124261993: LOW QUALITY PROTEIN: heat shock protein 70 B2-like [K03283]
* 124253899: LOW QUALITY PROTEIN: heat shock 70 kDa protein-like [K03283]
* 124292318: LOW QUALITY PROTEIN: dnaJ homolog subfamily A member 1-like [K09502]
* 124252775: dnaJ homolog subfamily A member 2-like [K09503]
* 124286925: uncharacterized protein LOC124286925 [K09507]
* 124275091: LOW QUALITY PROTEIN: dnaJ homolog subfamily B member 14-like [K09518]
* 124259192: dnaJ homolog subfamily C member 5-like [K09525]
* 124276121: heat shock protein HSP 90-beta-like isoform X1 [K04079]
* 124276122: heat shock protein HSP 90-beta-like [K04079]
* 124261338: BAG family molecular chaperone regulator 1-like [K09555]
* 124254997: BAG family molecular chaperone regulator 2-like [K09556]
* 124288148: LOW QUALITY PROTEIN: hsp70-binding protein 1-like [K09562]
* 124281621: protein lethal(2)essential for life-like [K09542]
* 124288600: LOW QUALITY PROTEIN: ubiquitin thioesterase OTU1-like [K13719; EC 3.1.2.-]
* 124291925: phospholipase A-2-activating protein-like isoform X1 [K14018]
* 124288681: LOW QUALITY PROTEIN: UV excision repair protein RAD23 homolog B-like [K10839]
* 124264478: ubiquilin-1-like [K04523]
* 124287706: peptide-N(4)-(N-acetyl-beta- glucosaminyl)asparagine amidase-like [K01456; EC 3.5.1.52]
* 124287707: peptide-N(4)-(N-acetyl-beta- glucosaminyl)asparagine amidase-like [K01456; EC 3.5.1.52]
* 124289700: ataxin-3-like [K11863; EC 3.4.22.-]
* 124279699: ubiquitin conjugation factor E4 B-like [K10597; EC 2.3.2.27]
* 124267279: eukaryotic translation initiation factor 2-alpha kinase 3-like [K08860; EC 2.7.11.1]
* 124292305: eukaryotic translation initiation factor 2 subunit 1-like [K03237]
* 124291710: activating transcription factor of chaperone-like [K04374]
* 124273145: bcl-2-like protein 2 [K02161]
* 124257713: LOW QUALITY PROTEIN: cyclic AMP-dependent transcription factor ATF-6 beta-like [K09049]
* 124291186: LOW QUALITY PROTEIN: wolframin-like [K14020]
* 124262033: membrane-bound transcription factor site-1 protease-like [K08653; EC 3.4.21.112]
* 124257974: membrane-bound transcription factor site-2 protease-like [K07765; EC 3.4.24.85]
* 124286575: LOW QUALITY PROTEIN: X-box-binding protein 1-like [K09027]
* 124290185: LOW QUALITY PROTEIN: serine/threonine-protein kinase/endoribonuclease IRE1-like [K08852; EC 2.7.11.1, 3.1.26.-]
* 124270272: TNF receptor-associated factor 2-like [K03173; EC 2.3.2.27]
* 124288843: mitogen-activated protein kinase kinase kinase 15-like [K04426; EC 2.7.11.25]
* 124257625: dual specificity mitogen-activated protein kinase kinase 7-like [K04431; EC 2.7.12.2]
* 124289321: stress-activated protein kinase JNK-like isoform X1 [K04440; EC 2.7.11.24]
* 124264529: apoptosis regulator BAX-like [K02159]
* 124264530: apoptosis regulator BAX-like [K02159]
* 124277830: bcl-2 homologous antagonist/killer-like [K14021]
* 124292435: calpain-1 catalytic subunit-like isoform X1 [K01367; EC 3.4.22.52]
* 124292548: calpain-type cysteine protease ADL1-like [K01367; EC 3.4.22.52]
* 124291720: calpain-A-like [K03853; EC 3.4.22.53]
* 124274220: calpain-A-like isoform X1 [K03853; EC 3.4.22.53]
* 124261904: LOW QUALITY PROTEIN: E3 ubiquitin-protein ligase MARCHF6-like [K10661; EC 2.3.2.27]
* 124274133: ubiquitin-conjugating enzyme E2 J1-like isoform X1 [K10578; EC 2.3.2.23]
* 124265860: ubiquitin-conjugating enzyme E2 J2-like [K04554; EC 2.3.2.23]
* 124286580: ubiquitin-conjugating enzyme E2 G1-like [K10575; EC 2.3.2.23]
* 124254013: ubiquitin-conjugating enzyme E2 G2 [K04555; EC 2.3.2.23]
* 124280447: E3 ubiquitin-protein ligase synoviolin-like [K10601; EC 2.3.2.27]
* 124280451: E3 ubiquitin-protein ligase synoviolin-like [K10601; EC 2.3.2.27]
* 124290342: E3 ubiquitin-protein ligase RNF185-like [K10666; EC 2.3.2.27]
* 124267624: selenoprotein S-like [K14025]
* 124267627: selenoprotein S-like [K14025]
* 124268660: selenoprotein S-like [K14025]
* 124280464: LOW QUALITY PROTEIN: protein sel-1 homolog 1-like [K14026]
* 124284079: LOW QUALITY PROTEIN: E3 ubiquitin-protein ligase AMFR-like [K10636; EC 2.3.2.36]
* 124290495: E3 ubiquitin-protein ligase CHIP-like [K09561; EC 2.3.2.27]
* 124278450: ubiquitin-conjugating enzyme E2 D2B-like isoform X1 [K06689; EC 2.3.2.23]
* 124278451: ubiquitin-conjugating enzyme E2 11-like [K06689; EC 2.3.2.23]
* 124278453: ubiquitin-conjugating enzyme E2 D2B-like isoform X1 [K06689; EC 2.3.2.23]
* 124282266: ubiquitin-conjugating enzyme E2 D4-like [K06689; EC 2.3.2.23]
* 124270604: ubiquitin-conjugating enzyme E2-17 kDa-like [K06689; EC 2.3.2.23]
* 124270606: ubiquitin-conjugating enzyme E2-17 kDa-like [K06689; EC 2.3.2.23]
* 124270607: ubiquitin-conjugating enzyme E2-17 kDa isoform X1 [K06689; EC 2.3.2.23]
* 124288282: LOW QUALITY PROTEIN: E3 ubiquitin-protein ligase parkin-like [K04556; EC 2.3.2.31]
* 124284529: RING-box protein 1 [K03868; EC 2.3.2.32]
* 124262695: cullin-1-like [K03347]
* 124283966: S-phase kinase-associated protein 1 [K03094]
* 124280086: F-box only protein 2-like isoform X1 [K10099]
* 124286630: F-box only protein 44-like isoform X1 [K10100]

Name of this pathway: Protein processing in endoplasmic reticulum - Haliotis rubra (blacklip abalone)
KEGG pathway hrj04141
Class: Genetic Information Processing > Folding, sorting and degradation
